Arginine and proline metabolism in Pasteurella skyensis DSM 24204
Subsystem of EMBL GEMs Pasteurella skyensis DSM 24204, a genome-scale metabolic model of Pasteurella skyensis DSM 24204. It holds 17 reactions and 14 genes.
The model file names no subsystems; reactions are grouped by the subsystem or pathway that their identifiers have in BiGG, VMH, KEGG or MetaCyc, so a group may be only a fragment of its pathway.

- N2-Acetyl-L-ornithine + H2O -> Acetate + Ornithine in the cytosol. Acetylornithine deacetylase (EC 3.5.1.16), encoded by argE [WP_090920136_1].
- H+ + Ornithine -> CO2 + Putrescine in the cytosol. Ornithine Decarboxylase (EC 4.1.1.17), encoded by A6B44_RS07375 [WP_090922952_1].
- 2-Oxoglutarate + Putrescine -> 4-Aminobutanal + L-Glutamate in the cytosol. Putrescine Transaminase (EC 2.6.1.82), no gene assigned.
- 4-Aminobutanal + H2O + Nicotinamide adenine dinucleotide -> 4-Aminobutanoate + 2 H+ + Nicotinamide adenine dinucleotide - reduced in the cytosol. Aminobutyraldehyde dehydrogenase (EC 1.2.1.3), encoded by A6B44_RS04730 [WP_090920976_1].
- Acetyl-CoA + L-Glutamate -> N-Acetyl-L-glutamate + Coenzyme A + H+ in the cytosol. N-acetylglutamate synthase (EC 2.3.1.1), no gene assigned.
- N2-Acetyl-L-ornithine + 2-Oxoglutarate <-> N-Acetyl-L-glutamate 5-semialdehyde + L-Glutamate in the cytosol. Acetylornithine transaminase (EC 2.6.1.11), no gene assigned.
- N-Acetyl-L-glutamate 5-semialdehyde + H2O -> Acetate + L-Glutamate 5-semialdehyde in the cytosol. N-acetylornithine deacetylase, encoded by argE [WP_090920136_1].
- L-Glutamate 5-semialdehyde -> 1-Pyrroline-5-carboxylate + H+ + H2O in the cytosol. L-glutamate 5-semialdehyde dehydratase (spontaneous), spontaneous (no gene).
- 1-Pyrroline-5-carboxylate + 2 H2O + Nicotinamide adenine dinucleotide -> L-Glutamate + H+ + Nicotinamide adenine dinucleotide - reduced in the cytosol. 1-pyrroline-5-carboxylate dehydrogenase (EC 1.5.1.12), encoded by putA [WP_090919708_1].
- ATP + L-Glutamate -> ADP + L-Glutamate 5-phosphate in the cytosol. Glutamate 5-kinase (EC 2.7.2.11), encoded by WP_090922842.1.
- L-Glutamate 5-phosphate + H+ + Nicotinamide adenine dinucleotide phosphate - reduced -> L-Glutamate 5-semialdehyde + Nicotinamide adenine dinucleotide phosphate + Phosphate in the cytosol. Glutamate-5-semialdehyde dehydrogenase (EC 1.2.1.41), encoded by proA [WP_090922843_1].
- 1-Pyrroline-5-carboxylate + 2 H+ + Nicotinamide adenine dinucleotide phosphate - reduced -> Nicotinamide adenine dinucleotide phosphate + L-Proline in the cytosol. Pyrroline-5-carboxylate reductase (EC 1.5.1.2), encoded by proC [WP_090923268_1].
- Flavin adenine dinucleotide oxidized + L-Proline -> 1-Pyrroline-5-carboxylate + Flavin adenine dinucleotide reduced + H+ in the cytosol. Proline dehydrogenase (EC 1.5.99.8), encoded by putA [WP_090919708_1].
- H2O + L-Prolinylglycine -> Glycine + L-Proline in the cytosol. Aminopeptidase (pro-gly), encoded by A6B44_RS06580 [WP_090919277_1] or pepN [WP_090921097_1] or pepB [WP_090922371_1] or A6B44_RS02445 [WP_090922861_1].
- L-Aspartate + ATP + L-Citrulline -> AMP + N(omega)-(L-Arginino)succinate + H+ + Diphosphate in the cytosol. Argininosuccinate synthase (EC 6.3.4.5), encoded by argG [WP_090919538_1] or argH [WP_090922523_1].
- N(omega)-(L-Arginino)succinate <-> L-Arginine + Fumarate in the cytosol. Argininosuccinate lyase (EC 4.3.2.1), encoded by argG [WP_090919538_1] or argH [WP_090922523_1].
- L-Arginine + H+ -> Agmatine + CO2 in the cytosol. Arginine decarboxylase (EC 4.1.1.19), encoded by A6B44_RS07365 [WP_090922948_1].